Sulfur metabolism in Agrobacterium albertimagni AOL15
Subsystem of EMBL GEMs Agrobacterium albertimagni AOL15, a genome-scale metabolic model of Agrobacterium albertimagni AOL15. It holds 5 reactions and 3 genes.
The model file names no subsystems; reactions are grouped by the subsystem or pathway that their identifiers have in BiGG, VMH, KEGG or MetaCyc, so a group may be only a fragment of its pathway.

1. Adenosine 5'-phosphosulfate reductase;, EC 1.8.4.10
   Adenosine 5'-phosphosulfate + Reduced thioredoxin → AMP + 2 H+ + Sulfite + Oxidized thioredoxin  (cytosol)
   Genes: WP_006728146.1

2. Sulfite reductase (ferredoxin dependent)
   8 H+ + Sulfite + 3 Ferredoxin (reduced form 4:2) → 3 H2O + Hydrogen sulfide + 3 Ferredoxin (oxidized form 4:2)  (cytosol)

3. Sulfite reductase (NADPH2), EC 1.8.1.2
   5 H+ + 3 NADPH + Sulfite → 3 H2O + Hydrogen sulfide + 3 NADP+  (cytosol)

4. FMNH2 dependent monooxygenase
   Reduced FMN + O2 + Taurine → Aminoacetaldehyde + FMN + H+ + H2O + Sulfite  (cytosol)
   Genes: WP_006724857.1

5. Aminoacetaldehyde oxidation
   Aminoacetaldehyde + H2O + NAD+ → Glycine + 2 H+ + NADH  (cytosol)
   Genes: WP_006725595.1

Genes: WP_006725595.1, WP_006728146.1, WP_006724857.1